Pathway: RNA polymerase - Pseudomonas sichuanensis
KEGG pathway psih03020
Organism: Pseudomonas sichuanensis (Prokaryotes > Bacteria > other Gammaproteobacteria > Pseudomonas)
Genes are placed on KEGG's reference pathway by orthology. The organism may not use every step.
Class: Genetic Information Processing > Transcription

[Genes]
  rpoB (LOY51_02535): DNA-directed RNA polymerase subunit beta [K03043; EC 2.7.7.6]
  rpoC (LOY51_02540): DNA-directed RNA polymerase subunit beta' [K03046; EC 2.7.7.6]
  rpoA (LOY51_02695): DNA-directed RNA polymerase subunit alpha [K03040; EC 2.7.7.6]
  rpoZ (LOY51_26390): DNA-directed RNA polymerase subunit omega [K03060; EC 2.7.7.6]
